Styrene degradation - Acinetobacter suaedae
KEGG pathway asue00643
Organism: Acinetobacter suaedae (Prokaryotes > Bacteria > other Gammaproteobacteria > Acinetobacter)
The steps and any description are KEGG's general ones. This genome's genes are matched to them by orthology.
Only part of this genome's gene assignments is listed here.
Class: Metabolism > Xenobiotics biodegradation and metabolism

## Reactions
* 4-Maleylacetoacetate <=> 4-Fumarylacetoacetate (R03181, EC 5.2.1.2). Catalysed by maleylacetoacetate isomerase: maiA (F2A31_12175).
* 4-Fumarylacetoacetate => Fumarate + Acetoacetate. Acetoacetate + Fumarate <=> 4-Fumarylacetoacetate + H2O (R01364, EC 3.7.1.2). Catalysed by fumarylacetoacetase: fahA (F2A31_12170).
* Acrylamide => Acrylic acid. Acrylic acid + Ammonia <=> Acrylamide + H2O (R05551, EC 3.5.1.4). Catalysed by amidase: F2A31_08665.
* 2-Phenylacetamide => Phenylacetic acid. 2-Phenylacetamide + H2O <=> Phenylacetic acid + Ammonia (R02540, EC 3.5.1.4). Catalysed by amidase: F2A31_08665.
